Organism: Manihot esculenta
Source: MapMan bin assignment (MapMan store resource 540)

Genes assigned to this bin (3):
- LOC110621181 (solute carrier family 40 member 3, chloroplastic)
- LOC110621901 (solute carrier family 40 member 2)
- LOC110621902 (solute carrier family 40 member 2)

MapMan bin: Solute transport > carrier-mediated transport > MFS superfamily > iron-regulated metal cation transporter (FPN)
Identifier: 24.2.2.13
Parent bin: Solute transport > carrier-mediated transport > MFS superfamily
